Organism: Brassica oleracea
Source: MapMan bin assignment (PLAZA 5.0)

Genes assigned to this bin (4):
BolC1t05352H, BolC4t21881H, BolC4t28375H, BolC4t25216H

MapMan bin: Multi-process regulation > UPR (Unfolded Protein Response) signalling > S1P/S2P-bZIP17/28 pathway > transcription factor (bZIP17/28)
Identifier: 27.11.2.3
Parent bin: Multi-process regulation > UPR (Unfolded Protein Response) signalling > S1P/S2P-bZIP17/28 pathway
